# RNA biosynthesis > RNA polymerase II-dependent transcription > transcription termination > helicase (SEN1)

Organism: Schrenkiella parvula
Source: MapMan bin assignment (PLAZA 5.0)

Genes assigned to this bin (1):
- Sp1g14940

Identifier: 15.3.6.1
Parent bin: RNA biosynthesis > RNA polymerase II-dependent transcription > transcription termination
